Organism: Vanilla planifolia
Source: MapMan bin assignment (PLAZA 5.0)

Genes assigned to this bin (4):
HPP92_024786 HPP92_013958 HPP92_024787 HPP92_021780

MapMan bin: Chromatin organisation > post-translational histone modification > histone phosphorylation > protein kinase (MLK)
Identifier: 12.3.5.2
Parent bin: Chromatin organisation > post-translational histone modification > histone phosphorylation
